Lipid metabolism > fatty acid biosynthesis > citrate shuttle > cytosolic NAD-dependent malate dehydrogenase
Zoysia japonica ssp. nagirizaki, MapMan bin assignment (PLAZA 5.0)

Identifier: 5.1.1.3
Parent bin: Lipid metabolism > fatty acid biosynthesis > citrate shuttle

Genes assigned to this bin (3):
- Zjn_sc00017.1.g07170.1.sm.mk
- Zjn_sc00004.1.g06640.1.am.mk
- Zjn_sc00020.1.g05160.1.sm.mkhc
